Longevity regulating pathway - multiple species - Mirounga angustirostris (Northern elephant seal)
KEGG pathway mano04213
Organism: Mirounga angustirostris (Northern elephant seal) (Eukaryotes > Animals > Mammals > Carnivora)
Genes are placed on KEGG's reference pathway by orthology. The organism may not use every step.
Only part of this genome's gene assignments is listed here.
Class: Organismal Systems > Aging

Interactions and regulation (reference wiring, genes placed by orthology):
  INS activates INSR.
  INSR activates IRS1 group (IRS1, IRS2, IRS4, 123844805 [IRS3]).
  IRS1 group activates PIK3CD group (PIK3CD, PIK3CA, PIK3CB, PIK3R2, PIK3R1, PIK3R3).
  PIK3CD group activates Phosphatidylinositol-3,4,5-trisphosphate.
  Phosphatidylinositol-3,4,5-trisphosphate activates AKT3/AKT2/AKT1.
  AKT3/AKT2/AKT1 activates ADCY1 group (ADCY1, ADCY2, ADCY3, ADCY4, ADCY5, ADCY6, ADCY7, ADCY8, ADCY9).
  AKT3/AKT2/AKT1 inhibits FOXO1/FOXO3 by phosphorylation.
  AKT3/AKT2/AKT1 activates MTOR/AKT1S1 by phosphorylation.
  AKT3/AKT2/AKT1 indirectly activates PRKAA2 group (PRKAA2, PRKAA1, PRKAB1, PRKAB2, PRKAG2, PRKAG3, PRKAG1, 123860542 [PRKAG]).
  ADCY1 group activates 3',5'-Cyclic AMP.
  3',5'-Cyclic AMP activates PRKACA/PRKACB.
  PRKACA/PRKACB inhibits FOXO1/FOXO3 by phosphorylation.
  FOXO1/FOXO3 induces expression of SOD2, CAT and ATG5.
  PRKAA2 group inhibits MTOR/AKT1S1.
  MTOR/AKT1S1 activates RPS6KB1/RPS6KB2 by phosphorylation.
  IGF1 activates IGF1R.
  IGF1R activates HRAS/KRAS/NRAS.
  HRAS/KRAS/NRAS activates PIK3CD group.
  INS/IGF1 activates IGF1R.
  IGF1R activates IRS1 and PIK3CD group.
  IRS1 activates PIK3CD group.
  AKT3/AKT2/AKT1 inhibits FOXO3 by phosphorylation.
  AKT3/AKT2/AKT1 activates MTOR by phosphorylation.
  FOXO3 induces expression of SOD2/SOD1 and HSPA1A group (HSPA1A, HSPA6, HSPA8, NSUN3, CRYAB, 123835833 [HSPA1_6_8], 123837490 [HSPA1_6_8], 135365542 [HSPA1_6_8]).
  MTOR activates RPS6KB1/RPS6KB2 by phosphorylation.
  PRKAA2 group inhibits MTOR.
  INSR activates IRS1 and PIK3CD/PIK3CA/PIK3CB.
  IRS1 activates PIK3CD/PIK3CA/PIK3CB.
  PIK3CD/PIK3CA/PIK3CB activates Phosphatidylinositol-3,4,5-trisphosphate.
  RPS6KB1/RPS6KB2 inhibits FOXA2.
  FOXA2 induces expression of SOD2 and CAT.
  FOXO3 induces expression of SOD2 and CAT.

Genes:
  PIK3CD (123860097): phosphatidylinositol-4,5-bisphosphate 3-kinase catalytic subunit alpha/beta/delta [K00922; EC 2.7.1.153]
  PIK3CA (123863609): phosphatidylinositol-4,5-bisphosphate 3-kinase catalytic subunit alpha/beta/delta [K00922; EC 2.7.1.153]
  PIK3CB (123863778): phosphatidylinositol-4,5-bisphosphate 3-kinase catalytic subunit alpha/beta/delta [K00922; EC 2.7.1.153]
  PIK3R2 (123833933): phosphoinositide-3-kinase regulatory subunit alpha/beta/delta [K02649]
  PIK3R1 (123858722): phosphoinositide-3-kinase regulatory subunit alpha/beta/delta [K02649]
  PIK3R3 (123859654): phosphoinositide-3-kinase regulatory subunit alpha/beta/delta [K02649]
  HRAS (123856809): GTPase HRas [K02833]
  123835833: heat shock 70kDa protein 1/6/8 [K03283]
  123837490: heat shock 70kDa protein 1/6/8 [K03283]
  HSPA1A (123842572): heat shock 70kDa protein 1/6/8 [K03283]
  HSPA6 (123845641): heat shock 70kDa protein 1/6/8 [K03283]
  HSPA8 (123856578): heat shock 70kDa protein 1/6/8 [K03283]
  NSUN3 (123863316): heat shock 70kDa protein 1/6/8 [K03283]
  135365542: heat shock 70kDa protein 1/6/8 [K03283]
  CLPB (123857475): ATP-dependent Clp protease ATP-binding subunit ClpB [K03695]
  CAT (123857241): catalase [K03781; EC 1.11.1.6]
  PRKACA (123834019): protein kinase A [K04345; EC 2.7.11.11]
  PRKACB (123859456): protein kinase A [K04345; EC 2.7.11.11]
  AKT3 (123846295): RAC serine/threonine-protein kinase [K04456; EC 2.7.11.1]
  AKT2 (123855664): RAC serine/threonine-protein kinase [K04456; EC 2.7.11.1]
  AKT1 (123861962): RAC serine/threonine-protein kinase [K04456; EC 2.7.11.1]
  INS (123856329): insulin [K04526]
  INSR (123863073): insulin receptor [K04527; EC 2.7.10.1]
  SOD2 (123836790): superoxide dismutase, Fe-Mn family [K04564; EC 1.15.1.1]
  SOD1 (123863234): superoxide dismutase, Cu-Zn family [K04565; EC 1.15.1.1]
  RPS6KB1 (123854207): ribosomal protein S6 kinase beta [K04688; EC 2.7.11.1]
  RPS6KB2 (123856897): ribosomal protein S6 kinase beta [K04688; EC 2.7.11.1]
  IGF1R (123860923): insulin-like growth factor 1 receptor [K05087; EC 2.7.10.1]
  IGF1 (123843366): insulin-like growth factor 1 [K05459]
  HDAC2 (123836369): histone deacetylase 1/2 [K06067; EC 3.5.1.98]
  123836602: histone deacetylase 1/2 [K06067; EC 3.5.1.98]
  HDAC1 (123859840): histone deacetylase 1/2 [K06067; EC 3.5.1.98]
  IRS2 (123839892): insulin receptor substrate 2 [K07187]
  PRKAA2 (123859565): 5'-AMP-activated protein kinase, catalytic alpha subunit [K07198; EC 2.7.11.31]
  PRKAA1 (123864033): 5'-AMP-activated protein kinase, catalytic alpha subunit [K07198; EC 2.7.11.31]
  PRKAB1 (123853019): 5'-AMP-activated protein kinase, regulatory beta subunit [K07199]
  PRKAB2 (123859193): 5'-AMP-activated protein kinase, regulatory beta subunit [K07199]
  PRKAG2 (123835152): 5'-AMP-activated protein kinase, regulatory gamma subunit [K07200]
  PRKAG3 (123838847): 5'-AMP-activated protein kinase, regulatory gamma subunit [K07200]
  PRKAG1 (123843782): 5'-AMP-activated protein kinase, regulatory gamma subunit [K07200]
  123860542: 5'-AMP-activated protein kinase, regulatory gamma subunit [K07200]
  FOXO1 (123839677): forkhead box protein O1 [K07201]
  MTOR (123860076): serine/threonine-protein kinase mTOR [K07203; EC 2.7.11.1]
  KRAS (123840607): GTPase KRas [K07827]
  NRAS (123859231): GTPase NRas [K07828]
  FOXA2 (123850544): forkhead box protein A2, hepatocyte nuclear factor 3-beta [K08035]
  ADCY1 (123835862): adenylate cyclase 1 [K08041; EC 4.6.1.1]
  ADCY2 (123834570): adenylate cyclase 2 [K08042; EC 4.6.1.1]
  ADCY3 (123850878): adenylate cyclase 3 [K08043; EC 4.6.1.1]
  ADCY4 (123861481): adenylate cyclase 4 [K08044; EC 4.6.1.1]
  ADCY5 (123863452): adenylate cyclase 5 [K08045; EC 4.6.1.1]
  ADCY6 (123843792): adenylate cyclase 6 [K08046; EC 4.6.1.1]
  ADCY7 (123840337): adenylate cyclase 7 [K08047; EC 4.6.1.1]
  ADCY8 (123860478): adenylate cyclase 8 [K08048; EC 4.6.1.1]
  ADCY9 (123840677): adenylate cyclase 9 [K08049; EC 4.6.1.1]
  ATG5 (123836303): autophagy-related protein 5 [K08339]
  FOXO3 (123836322): forkhead box protein O3 [K09408]
  CRYAB (123857816): crystallin, alpha B [K09542]
  IRS1 (123838785): insulin receptor substrate 1 [K16172]
  AKT1S1 (123855887): proline-rich AKT1 substrate 1 [K16184]
  123844805: insulin receptor substrate 3 [K17445]
  IRS4 (123844431): insulin receptor substrate 4 [K17446]
